# Bacterial secretion system - Halocatena salina
KEGG pathway haad03070
Organism: Halocatena salina (Prokaryotes > Archaea > Methanobacteriota > Halocatena)
The steps and any description are KEGG's general ones. This genome's genes are matched to them by orthology.
Class: Environmental Information Processing > Membrane transport

## Genes
secY (MW046_11345): preprotein translocase subunit SecY [K03076]
MW046_01025: signal recognition particle protein Srp54 [K03106; EC 3.6.5.4]
ftsY (MW046_09675): signal recognition particle-docking protein FtsY [K03110]
